Cell Envelope Biosynthesis in Persephonella marina EX H1
Subsystem of EMBL GEMs Persephonella marina EX H1, a genome-scale metabolic model of Persephonella marina EX H1. It holds 111 reactions and 28 genes.
The model file names no subsystems; reactions are grouped by the subsystem or pathway that their identifiers have in BiGG, VMH, KEGG or MetaCyc, so a group may be only a fragment of its pathway.

- Acetoacetyl-ACP + H+ + NADPH ⇌ (3R)-3-Hydroxyacyl-[acyl-carrier protein] + NADP+ in the cytosol. 3-oxoacyl-[acyl-carrier-protein] reductase (n-C4:0) (EC 1.1.1.100), encoded by WP_012676229.1 or WP_012676847.1.
- (3R)-3-Hydroxyacyl-[acyl-carrier protein] → But-2-enoyl-[acyl-carrier protein] + H2O in the cytosol. 3-hydroxyacyl-[acyl-carrier-protein] dehydratase (n-C4:0) (EC 4.2.1.58), encoded by WP_012676751.1.
- But-2-enoyl-[acyl-carrier protein] + H+ + NADH → Butyryl-ACP (n-C4:0ACP) + NAD+ in the cytosol. Enoyl-[acyl-carrier-protein] reductase (NADH) (n-C4:0) (EC 2.3.1.-), encoded by WP_012675851.1.
- Butyryl-ACP (n-C4:0ACP) + H+ + Malonyl-[acyl-carrier protein] → 3-Oxohexanoyl-[acyl-carrier protein] + Acyl carrier protein + CO2 in the cytosol. 3-oxoacyl-[acyl-carrier-protein] synthase (n-C6:0) (EC 2.3.1.86), encoded by WP_012675423.1 or WP_012675934.1.
- 3-Oxohexanoyl-[acyl-carrier protein] + H+ + NADPH ⇌ (R)-3-Hydroxyhexanoyl-[acyl-carrier protein] + NADP+ in the cytosol. 3-oxoacyl-[acyl-carrier-protein] reductase (n-C6:0) (EC 2.3.1.86), encoded by WP_012676229.1 or WP_012676847.1.
- (R)-3-Hydroxyhexanoyl-[acyl-carrier protein] → H2O + Trans-Hex-2-enoyl-[acyl-carrier protein] in the cytosol. 3-hydroxyacyl-[acyl-carrier-protein] dehydratase (n-C6:0) (EC 4.2.1.59), encoded by WP_012676751.1.
- H+ + NADH + Trans-Hex-2-enoyl-[acyl-carrier protein] → Hexanoyl-ACP (n-C6:0ACP) + NAD+ in the cytosol. Enoyl-[acyl-carrier-protein] reductase (NADH) (n-C6:0) (EC 2.3.1.-), encoded by WP_012675851.1.
- H+ + Hexanoyl-ACP (n-C6:0ACP) + Malonyl-[acyl-carrier protein] → 3-Oxooctanoyl-[acyl-carrier protein] + Acyl carrier protein + CO2 in the cytosol. 3-oxoacyl-[acyl-carrier-protein] synthase (n-C8:0) (EC 2.3.1.86), encoded by WP_012675423.1 or WP_012675934.1.
- 3-Oxooctanoyl-[acyl-carrier protein] + H+ + NADPH ⇌ (R)-3-Hydroxyoctanoyl-[acyl-carrier protein] + NADP+ in the cytosol. 3-oxoacyl-[acyl-carrier-protein] reductase (n-C8:0) (EC 2.3.1.86), encoded by WP_012676229.1 or WP_012676847.1.
- (R)-3-Hydroxyoctanoyl-[acyl-carrier protein] → H2O + Trans-Oct-2-enoyl-[acyl-carrier protein] in the cytosol. 3-hydroxyacyl-[acyl-carrier-protein] dehydratase (n-C8:0) (EC 4.2.1.59), encoded by WP_012676751.1.
- H+ + NADH + Trans-Oct-2-enoyl-[acyl-carrier protein] → NAD+ + Octanoyl-ACP (n-C8:0ACP) in the cytosol. Enoyl-[acyl-carrier-protein] reductase (NADH) (n-C8:0) (EC 2.3.1.-), encoded by WP_012675851.1.
- H+ + Malonyl-[acyl-carrier protein] + Octanoyl-ACP (n-C8:0ACP) → 3-Oxodecanoyl-[acyl-carrier protein] + Acyl carrier protein + CO2 in the cytosol. 3-oxoacyl-[acyl-carrier-protein] synthase (n-C10:0) (EC 2.3.1.86), encoded by WP_012675423.1 or WP_012675934.1.
- 3-Oxodecanoyl-[acyl-carrier protein] + H+ + NADPH ⇌ (R)-3-Hydroxydecanoyl-[acyl-carrier protein] + NADP+ in the cytosol. 3-oxoacyl-[acyl-carrier-protein] reductase (n-C10:0) (EC 2.3.1.86), encoded by WP_012676229.1 or WP_012676847.1.
- (R)-3-Hydroxydecanoyl-[acyl-carrier protein] → H2O + Trans-Dec-2-enoyl-[acyl-carrier protein] in the cytosol. 3-hydroxyacyl-[acyl-carrier-protein] dehydratase (n-C10:0) (EC 4.2.1.59), encoded by WP_012676751.1.
- H+ + NADH + Trans-Dec-2-enoyl-[acyl-carrier protein] → Decanoyl-ACP (n-C10:0ACP) + NAD+ in the cytosol. Enoyl-[acyl-carrier-protein] reductase (NADH) (n-C10:0) (EC 2.3.1.-), encoded by WP_012675851.1.
- Decanoyl-ACP (n-C10:0ACP) + H+ + Malonyl-[acyl-carrier protein] → 3-Oxododecanoyl-[acyl-carrier protein] + Acyl carrier protein + CO2 in the cytosol. 3-oxoacyl-[acyl-carrier-protein] synthase (n-C12:0) (EC 2.3.1.86), encoded by WP_012675423.1 or WP_012675934.1.
- 3-Oxododecanoyl-[acyl-carrier protein] + H+ + NADPH ⇌ (R)-3-Hydroxydodecanoyl-[acyl-carrier protein] + NADP+ in the cytosol. 3-oxoacyl-[acyl-carrier-protein] reductase (n-C12:0) (EC 2.3.1.86), encoded by WP_012676229.1 or WP_012676847.1.
- (R)-3-Hydroxydodecanoyl-[acyl-carrier protein] → H2O + Trans-Dodec-2-enoyl-[acyl-carrier protein] in the cytosol. 3-hydroxyacyl-[acyl-carrier-protein] dehydratase (n-C12:0) (EC 4.2.1.59), encoded by WP_012676751.1.
- H+ + NADH + Trans-Dodec-2-enoyl-[acyl-carrier protein] → Dodecanoyl-ACP (n-C12:0ACP) + NAD+ in the cytosol. Enoyl-[acyl-carrier-protein] reductase (NADH) (n-C12:0) (EC 2.3.1.-), encoded by WP_012675851.1.
- Dodecanoyl-ACP (n-C12:0ACP) + H+ + Malonyl-[acyl-carrier protein] → 3-Oxotetradecanoyl-[acyl-carrier protein] + Acyl carrier protein + CO2 in the cytosol. 3-oxoacyl-[acyl-carrier-protein] synthase (n-C14:0) (EC 2.3.1.86), encoded by WP_012675423.1 or WP_012675934.1.
- 3-Oxotetradecanoyl-[acyl-carrier protein] + H+ + NADPH ⇌ (R)-3-Hydroxytetradecanoyl-[acyl-carrier protein] + NADP+ in the cytosol. 3-oxoacyl-[acyl-carrier-protein] reductase (n-C14:0) (EC 2.3.1.86), encoded by WP_012676229.1 or WP_012676847.1.
- (R)-3-Hydroxytetradecanoyl-[acyl-carrier protein] → H2O + Trans-Tetradec-2-enoyl-[acyl-carrier protein] in the cytosol. 3-hydroxyacyl-[acyl-carrier-protein] dehydratase (n-C14:0) (EC 4.2.1.59), encoded by WP_012676751.1.
- H+ + NADH + Trans-Tetradec-2-enoyl-[acyl-carrier protein] → Myristoyl-ACP (n-C14:0ACP) + NAD+ in the cytosol. Enoyl-[acyl-carrier-protein] reductase (NADH) (n-C14:0) (EC 2.3.1.-), encoded by WP_012675851.1.
- H+ + Malonyl-[acyl-carrier protein] + Myristoyl-ACP (n-C14:0ACP) → 3-Oxohexadecanoyl-[acyl-carrier protein] + Acyl carrier protein + CO2 in the cytosol. 3-oxoacyl-[acyl-carrier-protein] synthase (n-C16:0) (EC 2.3.1.86), encoded by WP_012675423.1 or WP_012675934.1.
- 3-Oxohexadecanoyl-[acyl-carrier protein] + H+ + NADPH ⇌ R-3-hydroxypalmitoyl-[acyl-carrier protein] + NADP+ in the cytosol. 3-oxoacyl-[acyl-carrier-protein] reductase (n-C16:0) (EC 2.3.1.86), encoded by WP_012676229.1 or WP_012676847.1.
- R-3-hydroxypalmitoyl-[acyl-carrier protein] → H2O + Trans-Hexadec-2-enoyl-[acyl-carrier protein] in the cytosol. 3-hydroxyacyl-[acyl-carrier-protein] dehydratase (n-C16:0) (EC 4.2.1.59), encoded by WP_012676751.1.
- H+ + NADH + Trans-Hexadec-2-enoyl-[acyl-carrier protein] → NAD+ + Palmitoyl-ACP (n-C16:0ACP) in the cytosol. Enoyl-[acyl-carrier-protein] reductase (NADH) (n-C16:0) (EC 1.3.1.9), encoded by WP_012675851.1.
- H+ + Malonyl-[acyl-carrier protein] + Palmitoyl-ACP (n-C16:0ACP) → 3-Oxooctadecanoyl-[acyl-carrier protein] + Acyl carrier protein + CO2 in the cytosol. 3-oxoacyl-[acyl-carrier-protein] synthase (n-C18:0) (EC 2.3.1.41), encoded by WP_012675423.1 or WP_012675934.1.
- 3-Oxooctadecanoyl-[acyl-carrier protein] + H+ + NADPH ⇌ (R)-3-Hydroxyoctadecanoyl-[acyl-carrier protein] + NADP+ in the cytosol. 3-oxoacyl-[acyl-carrier-protein] reductase (n-C18:0) (EC 1.1.1.100), encoded by WP_012676229.1 or WP_012676847.1.
- (R)-3-Hydroxyoctadecanoyl-[acyl-carrier protein] → H2O + Trans-octadec-2-enoyl-[acyl-carrier protein] in the cytosol. 3-hydroxyacyl-[acyl-carrier-protein] dehydratase (n-C18:0) (EC 4.2.1.61), encoded by WP_012676751.1.
- H+ + NADH + Trans-octadec-2-enoyl-[acyl-carrier protein] → NAD+ + Octadecanoyl-ACP (n-C18:0ACP) in the cytosol. Enoyl-[acyl-carrier-protein] reductase (NADH) (n-C18:0) (EC 1.3.1.9), encoded by WP_012675851.1.
- H+ + NADPH + Trans-octadec-2-enoyl-[acyl-carrier protein] → NADP+ + Octadecanoyl-ACP (n-C18:0ACP) in the cytosol. Enoyl-[acyl-carrier-protein] reductase (NADPH) (n-C18:0) (EC 1.3.1.10), encoded by WP_012675851.1.
- Acyl carrier protein + ATP + Tetradecanoate (n-C14:0) → AMP + Myristoyl-ACP (n-C14:0ACP) + Diphosphate in the cytosol. Acyl-[acyl-carrier-protein] synthetase (n-C14:0) (EC 6.2.1.20), encoded by WP_015899037.1.
- Acyl carrier protein + ATP + Tetradecenoate (n-C14:1) → AMP + Diphosphate + Cis-tetradec-7-enoyl-[acyl-carrier protein] (n-C14:1) in the cytosol. Acyl-[acyl-carrier-protein] synthetase  (n-C14:1) (EC 6.2.1.20), encoded by WP_015899037.1.
- H+ + Malonyl-[acyl-carrier protein] + Cis-tetradec-7-enoyl-[acyl-carrier protein] (n-C14:1) → 3-oxo-cis-palm-9-eoyl-[acyl-carrier protein] + Acyl carrier protein + CO2 in the cytosol. 3-oxoacyl-[acyl-carrier-protein] synthase (n-C16:1) (EC 2.3.1.41), encoded by WP_012675423.1 or WP_012675934.1.
- 3-oxo-cis-palm-9-eoyl-[acyl-carrier protein] + H+ + NADPH → (R)-3-hydroxy-cis-palm-9-eoyl-[acyl-carrier protein] + NADP+ in the cytosol. 3-oxoacyl-[acyl-carrier-protein] reductase (n-C16:1) (EC 1.1.1.100), encoded by WP_012676229.1 or WP_012676847.1.
- (R)-3-hydroxy-cis-palm-9-eoyl-[acyl-carrier protein] → H2O + Trans-3-cis-9-palmitoleoyl-[acyl-carrier protein] in the cytosol. 3-hydroxyacyl-[acyl-carrier-protein] dehydratase (n-C16:1) (EC 4.2.1.61), encoded by WP_012676751.1.
- H+ + NADH + Trans-3-cis-9-palmitoleoyl-[acyl-carrier protein] → Cis-hexadec-9-enoyl-[acyl-carrier protein] (n-C16:1) + NAD+ in the cytosol. Enoyl-[acyl-carrier-protein] reductase (NADH) (n-C16:1) (EC 1.3.1.9), encoded by WP_012675851.1.
- H+ + Cis-hexadec-9-enoyl-[acyl-carrier protein] (n-C16:1) + Malonyl-[acyl-carrier protein] → 3-oxo-cis-vacc-11-enoyl-[acyl-carrier protein] + Acyl carrier protein + CO2 in the cytosol. 3-oxoacyl-[acyl-carrier-protein] synthase (n-C18:1) (EC 2.3.1.179), encoded by WP_012675423.1 or WP_012675934.1.
- 3-oxo-cis-vacc-11-enoyl-[acyl-carrier protein] + H+ + NADPH → (R)-3-hydroxy-cis-vacc-11-enoyl-[acyl-carrier protein] + NADP+ in the cytosol. 3-oxoacyl-[acyl-carrier-protein] reductase (n-C18:1) (EC 1.1.1.100), encoded by WP_012676229.1 or WP_012676847.1.
- (R)-3-hydroxy-cis-vacc-11-enoyl-[acyl-carrier protein] → H2O + Trans-3-cis-11-vacceoyl-[acyl-carrier protein] in the cytosol. 3-hydroxyacyl-[acyl-carrier-protein] dehydratase (n-C18:1) (EC 4.2.1.61), encoded by WP_012676751.1.
- H+ + NADH + Trans-3-cis-11-vacceoyl-[acyl-carrier protein] → NAD+ + Cis-octadec-11-enoyl-[acyl-carrier protein] (n-C18:1) in the cytosol. Enoyl-[acyl-carrier-protein] reductase (NADH) (n-C18:1) (EC 1.3.1.9), encoded by WP_012675851.1.
- H+ + NADPH + Trans-3-cis-11-vacceoyl-[acyl-carrier protein] → NADP+ + Cis-octadec-11-enoyl-[acyl-carrier protein] (n-C18:1) in the cytosol. Enoyl-[acyl-carrier-protein] reductase (NADPH) (n-C18:1) (EC 1.3.1.10), encoded by WP_012675851.1.
- Acyl carrier protein + ATP + Hexadecanoate (n-C16:0) → AMP + Palmitoyl-ACP (n-C16:0ACP) + Diphosphate in the cytosol. Acyl-[acyl-carrier-protein] synthetase  (n-C16:0) (EC 6.2.1.20), encoded by WP_015899037.1.
- Acyl carrier protein + ATP + Hexadecenoate (n-C16:1) → AMP + Cis-hexadec-9-enoyl-[acyl-carrier protein] (n-C16:1) + Diphosphate in the cytosol. Acyl-[acyl-carrier-protein] synthetase  (n-C16:1), encoded by WP_015899037.1.
- Acyl carrier protein + ATP + Octadecenoate (n-C18:1) → AMP + Cis-octadec-11-enoyl-[acyl-carrier protein] (n-C18:1) + Diphosphate in the cytosol. Acyl-[acyl-carrier-protein] synthetase  (n-C18:1), encoded by WP_015899037.1.
- Acyl carrier protein + ATP + Octadecanoate (n-C18:0) → AMP + Octadecanoyl-ACP (n-C18:0ACP) + Diphosphate in the cytosol. Acyl-[acyl-carrier-protein] synthetase  (n-C18:0) (EC 6.2.1.20), encoded by WP_015899037.1.
- Acyl carrier protein + ATP + Dodecanoate (n-C12:0) → AMP + Dodecanoyl-ACP (n-C12:0ACP) + Diphosphate in the cytosol. Acyl-[acyl-carrier-protein] synthetase  (n-C12:0) (EC 6.2.1.), encoded by WP_015899037.1.
- Acyl carrier protein + ATP + Decanoate (n-C10:0) → AMP + Decanoyl-ACP (n-C10:0ACP) + Diphosphate in the cytosol. Acyl-[acyl-carrier-protein] synthetase  (n-C10:0) (EC 6.2.1.20), encoded by WP_015899037.1.
- Acyl carrier protein + ATP + Octanoate (n-C8:0) → AMP + Octanoyl-ACP (n-C8:0ACP) + Diphosphate in the cytosol. Acyl-[acyl-carrier-protein] synthetase  (n-C8:0) (EC 6.2.1.), encoded by WP_015899037.1.
- H2O + Octanoyl-ACP (n-C8:0ACP) → Acyl carrier protein + H+ + Octanoate (n-C8:0) in the cytosol. Fatty-acyl-ACP hydrolase (EC 3.1.2.21), no gene assigned.
- H+ + NADPH + Trans-3-cis-9-palmitoleoyl-[acyl-carrier protein] → Cis-hexadec-9-enoyl-[acyl-carrier protein] (n-C16:1) + NADP+ in the cytosol. Enoyl-[acyl-carrier-protein] reductase (NADPH) (n-C16:1) (EC 1.3.1.10), encoded by WP_012675851.1.
- H+ + NADPH + Trans-Hexadec-2-enoyl-[acyl-carrier protein] → NADP+ + Palmitoyl-ACP (n-C16:0ACP) in the cytosol. Enoyl-[acyl-carrier-protein] reductase (NADPH) (n-C16:0) (EC 1.3.1.10), encoded by WP_012675851.1.
- H+ + NADPH + Trans-Tetradec-2-enoyl-[acyl-carrier protein] → Myristoyl-ACP (n-C14:0ACP) + NADP+ in the cytosol. Enoyl-[acyl-carrier-protein] reductase (NADPH) (n-C14:0) (EC 2.3.1.86), encoded by WP_012675851.1.
- H+ + NADPH + Trans-Dodec-2-enoyl-[acyl-carrier protein] → Dodecanoyl-ACP (n-C12:0ACP) + NADP+ in the cytosol. Enoyl-[acyl-carrier-protein] reductase (NADPH) (n-C12:0) (EC 2.3.1.86), encoded by WP_012675851.1.
- H+ + NADPH + Trans-Dec-2-enoyl-[acyl-carrier protein] → Decanoyl-ACP (n-C10:0ACP) + NADP+ in the cytosol. Enoyl-[acyl-carrier-protein] reductase (NADPH) (n-C10:0) (EC 2.3.1.86), encoded by WP_012675851.1.
- Trans-Dec-2-enoyl-[acyl-carrier protein] ⇌ Cis-dec-3-enoyl-[acyl-carrier protein] (n-C10:1) in the cytosol. Trans-2-decenoyl-ACP isomerase, no gene assigned.
- Cis-dec-3-enoyl-[acyl-carrier protein] (n-C10:1) + H+ + Malonyl-[acyl-carrier protein] → 3-oxo-cis-dodec-5-enoyl-[acyl-carrier protein] + Acyl carrier protein + CO2 in the cytosol. 3-oxoacyl-[acyl-carrier-protein] synthase (n-C12:1) (EC 2.3.1.41), encoded by WP_012675423.1 or WP_012675934.1.
- 3-oxo-cis-dodec-5-enoyl-[acyl-carrier protein] + H+ + NADPH → (R)-3-hydroxy-cis-dodec-5-enoyl-[acyl-carrier protein] + NADP+ in the cytosol. 3-oxoacyl-[acyl-carrier-protein] reductase (n-C12:1) (EC 1.1.1.100), encoded by WP_012676229.1 or WP_012676847.1.
- (R)-3-hydroxy-cis-dodec-5-enoyl-[acyl-carrier protein] → H2O + Trans-3-cis-5-dodecenoyl-[acyl-carrier protein] in the cytosol. 3-hydroxyacyl-[acyl-carrier-protein] dehydratase (n-C12:1) (EC 4.2.1.61), encoded by WP_012676751.1.
- H+ + NADH + Trans-3-cis-5-dodecenoyl-[acyl-carrier protein] → Cis-dodec-5-enoyl-[acyl-carrier protein] (n-C12:1) + NAD+ in the cytosol. Enoyl-[acyl-carrier-protein] reductase (NADH) (n-C12:1) (EC 1.3.1.9), encoded by WP_012675851.1.
- Cis-dodec-5-enoyl-[acyl-carrier protein] (n-C12:1) + H+ + Malonyl-[acyl-carrier protein] → 3-oxo-cis-myristol-7-eoyl-[acyl-carrier protein] + Acyl carrier protein + CO2 in the cytosol. 3-oxoacyl-[acyl-carrier-protein] synthase (n-C14:1) (EC 2.3.1.41), encoded by WP_012675423.1 or WP_012675934.1.
- 3-oxo-cis-myristol-7-eoyl-[acyl-carrier protein] + H+ + NADPH → (R)-3-hydroxy-cis-myristol-7-eoyl-[acyl-carrier protein] + NADP+ in the cytosol. 3-oxoacyl-[acyl-carrier-protein] reductase (n-C14:1) (EC 1.1.1.100), encoded by WP_012676229.1 or WP_012676847.1.
- (R)-3-hydroxy-cis-myristol-7-eoyl-[acyl-carrier protein] → H2O + Trans-3-cis-7-myristoleoyl-[acyl-carrier protein] in the cytosol. 3-hydroxyacyl-[acyl-carrier-protein] dehydratase (n-C14:1) (EC 4.2.1.61), encoded by WP_012676751.1.
- H+ + NADH + Trans-3-cis-7-myristoleoyl-[acyl-carrier protein] → NAD+ + Cis-tetradec-7-enoyl-[acyl-carrier protein] (n-C14:1) in the cytosol. Enoyl-[acyl-carrier-protein] reductase (NADH) (n-C14:1) (EC 1.3.1.9), encoded by WP_012675851.1.
- H+ + NADPH + Trans-3-cis-7-myristoleoyl-[acyl-carrier protein] → NADP+ + Cis-tetradec-7-enoyl-[acyl-carrier protein] (n-C14:1) in the cytosol. Enoyl-[acyl-carrier-protein] reductase (NADPH) (n-C14:1) (EC 1.3.1.10), encoded by WP_012675851.1.
- H+ + NADPH + Trans-3-cis-5-dodecenoyl-[acyl-carrier protein] → Cis-dodec-5-enoyl-[acyl-carrier protein] (n-C12:1) + NADP+ in the cytosol. Enoyl-[acyl-carrier-protein] reductase (NADPH) (n-C12:1) (EC 1.3.1.10), encoded by WP_012675851.1.
- H+ + NADPH + Trans-Oct-2-enoyl-[acyl-carrier protein] → NADP+ + Octanoyl-ACP (n-C8:0ACP) in the cytosol. Enoyl-[acyl-carrier-protein] reductase (NADPH) (n-C8:0) (EC 2.3.1.86), encoded by WP_012675851.1.
- H+ + NADPH + Trans-Hex-2-enoyl-[acyl-carrier protein] → Hexanoyl-ACP (n-C6:0ACP) + NADP+ in the cytosol. Enoyl-[acyl-carrier-protein] reductase (NADPH) (n-C6:0) (EC 2.3.1.86), encoded by WP_012675851.1.
- But-2-enoyl-[acyl-carrier protein] + H+ + NADPH → Butyryl-ACP (n-C4:0ACP) + NADP+ in the cytosol. Enoyl-[acyl-carrier-protein] reductase (NADPH) (n-C4:0) (EC 2.3.1.86), encoded by WP_012675851.1.
- 2 D-Alanine + ATP ⇌ ADP + D-Alanyl-D-alanine + H+ + Phosphate in the cytosol. D-alanine-D-alanine ligase (reversible) (EC 6.3.2.4), encoded by WP_012675276.1.
- D-Alanyl-D-alanine + ATP + UDP-N-acetylmuramoyl-L-alanyl-D-gamma-glutamyl-meso-2,6-diaminopimelate → ADP + H+ + Phosphate + UDP-N-acetylmuramoyl-L-alanyl-D-glutamyl-meso-2,6-diaminopimeloyl-D-alanyl-D-alanine in the cytosol. UDP-N-acetylmuramoyl-L-alanyl-D-glutamyl-meso-2,6-diaminopimeloyl-D-alanyl-D-alanine synthetase (EC 6.3.2.10), encoded by WP_012676952.1.
- Undecaprenyl phosphate + UDP-N-acetylmuramoyl-L-alanyl-D-glutamyl-meso-2,6-diaminopimeloyl-D-alanyl-D-alanine → Undecaprenyl-diphospho-N-acetylmuramoyl-L-alanyl-D-glutamyl-meso-2,6-diaminopimeloyl-D-alanyl-D-alanine + UMP in the cytosol. Phospho-N-acetylmuramoyl-pentapeptide-transferase (meso-2,6-diaminopimelate) (EC 2.7.8.13), encoded by WP_012676353.1.
- UDP-N-acetyl-D-glucosamine + Undecaprenyl-diphospho-N-acetylmuramoyl-L-alanyl-D-glutamyl-meso-2,6-diaminopimeloyl-D-alanyl-D-alanine → H+ + Undecaprenyl-diphospho-N-acetylmuramoyl-(N-acetylglucosamine)-L-ala-D-glu-meso-2,6-diaminopimeloyl-D-ala-D-ala + UDP in the cytosol. UDP-N-acetylglucosamine-N-acetylmuramyl-(pentapeptide)pyrophosphoryl-undecaprenol N-acetylglucosamine transferase (EC 2.4.1.227), encoded by WP_012675517.1.
- Undecaprenyl-diphospho-N-acetylmuramoyl-(N-acetylglucosamine)-L-ala-D-glu-meso-2,6-diaminopimeloyl-D-ala-D-ala [cytosol] ⇌ Undecaprenyl-diphospho-N-acetylmuramoyl-(N-acetylglucosamine)-L-ala-D-glu-meso-2,6-diaminopimeloyl-D-ala-D-ala [extracellular space]. PBP substrate translocator, no gene assigned.
- Decanoyl-CoA (n-C10:0CoA) + H2O → CoA + Decanoate (n-C10:0) + H+ in the cytosol. Fatty-acid-CoA thioesterase (decanoate) (EC 3.1.2.2), no gene assigned.
- H2O + Tetradecanoyl-CoA (n-C14:0CoA) → CoA + H+ + Tetradecanoate (n-C14:0) in the cytosol. Fatty-acid-CoA thioesterase (tetradecanoate) (EC 3.1.2.2), no gene assigned.
- ATP [cytosol] + CoA [cytosol] + H+ [periplasm] + Tetradecenoate (n-C14:1) [periplasm] → AMP [cytosol] + H+ [cytosol] + Diphosphate [cytosol] + Tetradecenoyl-CoA (n-C14:1CoA) [cytosol]. Fatty-acid-CoA ligase (tetradecenoate transport via vectoral Co-A coupling), no gene assigned.
- H2O + Tetradecenoyl-CoA (n-C14:1CoA) → CoA + H+ + Tetradecenoate (n-C14:1) in the cytosol. Fatty-acid-CoA thioesterase (tetradecenoate), no gene assigned.
- ATP [cytosol] + CoA [cytosol] + H+ [periplasm] + Hexadecenoate (n-C16:1) [periplasm] → AMP [cytosol] + H+ [cytosol] + Hexadecenoyl-CoA (n-C16:1CoA) [cytosol] + Diphosphate [cytosol]. Fatty-acid-CoA ligase (hexadecenoate transport via vectoral Co-A coupling), no gene assigned.
- H2O + Hexadecenoyl-CoA (n-C16:1CoA) → CoA + H+ + Hexadecenoate (n-C16:1) in the cytosol. Fatty-acid-CoA thioesterase (hexadecenoate), no gene assigned.
- ATP [cytosol] + CoA [cytosol] + H+ [periplasm] + Octadecanoate (n-C18:0) [periplasm] → AMP [cytosol] + H+ [cytosol] + Diphosphate [cytosol] + Stearoyl-CoA (n-C18:0CoA) [cytosol]. Fatty-acid-CoA ligase (octadecanoate transport via vectoral Co-A coupling), no gene assigned.
- ATP [cytosol] + CoA [cytosol] + H+ [periplasm] + Octadecenoate (n-C18:1) [periplasm] → AMP [cytosol] + H+ [cytosol] + Octadecenoyl-CoA (n-C18:1CoA) [cytosol] + Diphosphate [cytosol]. Fatty-acid-CoA ligase (octadecenoate transport via vectoral Co-A coupling), no gene assigned.
- H2O + Octadecenoyl-CoA (n-C18:1CoA) → CoA + H+ + Octadecenoate (n-C18:1) in the cytosol. Fatty-acid-CoA thioesterase (octadecenoate), no gene assigned.
- Acetyl-CoA + D-Glucosamine 1-phosphate → N-Acetyl-D-glucosamine 1-phosphate + CoA + H+ in the cytosol. Glucosamine-1-phosphate N-acetyltransferase (EC 2.3.1.157), encoded by WP_012675651.1.
- N-Acetyl-D-glucosamine 1-phosphate + H+ + UTP → Diphosphate + UDP-N-acetyl-D-glucosamine in the cytosol. UDP-N-acetylglucosamine diphosphorylase (EC 2.7.7.23), encoded by WP_012675651.1.
- Phosphoenolpyruvate + UDP-N-acetyl-D-glucosamine → Phosphate + UDP-N-acetyl-3-O-(1-carboxyvinyl)-D-glucosamine in the cytosol. UDP-N-acetylglucosamine 1-carboxyvinyltransferase (EC 2.5.1.7), encoded by WP_012675312.1.
- H+ + NADPH + UDP-N-acetyl-3-O-(1-carboxyvinyl)-D-glucosamine → NADP+ + UDP-N-acetylmuramate in the cytosol. UDP-N-acetylenolpyruvoylglucosamine reductase (EC 1.3.1.98), encoded by WP_012676617.1.
- L-Alanine + ATP + UDP-N-acetylmuramate → ADP + H+ + Phosphate + UDP-N-acetylmuramoyl-L-alanine in the cytosol. UDP-N-acetylmuramoyl-L-alanine synthetase (EC 6.3.2.8), encoded by WP_012675727.1.
- ATP + D-Glutamate + UDP-N-acetylmuramoyl-L-alanine → ADP + H+ + Phosphate + UDP-N-acetylmuramoyl-L-alanyl-D-glutamate in the cytosol. UDP-N-acetylmuramoyl-L-alanyl-D-glutamate synthetase (EC 6.3.2.9), encoded by WP_012676696.1.
- Meso-2,6-Diaminoheptanedioate + ATP + UDP-N-acetylmuramoyl-L-alanyl-D-glutamate → ADP + H+ + Phosphate + UDP-N-acetylmuramoyl-L-alanyl-D-gamma-glutamyl-meso-2,6-diaminopimelate in the cytosol. UDP-N-acetylmuramoyl-L-alanyl-D-glutamyl-meso-2,6-diaminopimelate synthetase (EC 6.3.2.13), encoded by WP_012675228.1.
- CTP + D-Glucose 1-phosphate + H+ ⇌ Diphosphate + CDP-glucose in the cytosol. Alpha-D-glucose cytidylyltransferase (EC 2.7.7.33), encoded by WP_012676538.1.
- CDP-glucose → H2O + CDP-4-dehydro-6-deoxy-D-glucose in the cytosol. CDP glucose 4 6 dehydratase (EC 4.2.1.45), no gene assigned.
- H+ + NADH + CDP-4-dehydro-6-deoxy-D-glucose → H2O + NAD+ + CDP-4-dehydro-3-6-dideoxy-D-glucose in the cytosol. CDP 4 dehydro 6 deoxyglucose reductase, no gene assigned.
- H+ + NADH + CDP-4-dehydro-3-6-dideoxy-D-glucose → NAD+ + CDP-abequose in the cytosol. CDP abequose synthase, no gene assigned.
- DTTP + D-Glucose 1-phosphate + H+ → DTDPglucose + Diphosphate in the cytosol. Glucose-1-phosphate thymidylyltransferase (EC 2.7.7.24), encoded by WP_012676538.1.
- DTDPglucose → DTDP-4-dehydro-6-deoxy-D-glucose + H2O in the cytosol. DTDPglucose 4,6-dehydratase (EC 4.2.1.46), encoded by WP_012676294.1 or WP_012676562.1.
- DTDP-4-dehydro-6-deoxy-D-glucose → DTDP-4-dehydro-6-deoxy-L-mannose in the cytosol. DTDP-4-dehydrorhamnose 3,5-epimerase (EC 5.1.3.13), no gene assigned.
- DTDP-4-dehydro-6-deoxy-L-mannose + H+ + NADPH → DTDP-L-rhamnose + NADP+ in the cytosol. DTDP-4-dehydrorhamnose reductase (EC 1.1.1.133), no gene assigned.
- D-Glucose 1-phosphate + H+ + UTP → Diphosphate + UDPglucose in the cytosol. UTP-glucose-1-phosphate uridylyltransferase (irreversible) (EC 2.7.7.9), encoded by WP_012676895.1.
- H2O + 2 NAD+ + UDPglucose → 3 H+ + 2 NADH + UDP-D-glucuronate in the cytosol. UDPglucose 6-dehydrogenase (EC 1.1.1.22), encoded by WP_012675718.1.
- D-Fructose 6-phosphate + L-Glutamine → D-Glucosamine 6-phosphate + L-Glutamate in the cytosol. Glutamine-fructose-6-phosphate transaminase (EC 2.6.1.16), encoded by WP_012675997.1.
- D-Glucosamine 1-phosphate ⇌ D-Glucosamine 6-phosphate in the cytosol. Phosphoglucosamine mutase (EC 5.4.2.10), no gene assigned.
- D-Glutamate ⇌ L-Glutamate in the cytosol. Glutamate racemase (EC 5.1.1.3), encoded by WP_012676972.1.
- H2O + 1D-myo-Inositol 1-phosphate → Myo-Inositol + Phosphate in the cytosol. Myo-inositol 1-phosphatase (EC 3.1.3.25), encoded by WP_012675803.1.
- Acetyl-CoA + Undecaprenyl diphosphate galactose-rhamnose-mannose-abequose → CoA + Undecaprenyl diphosphate galactose-rhamnose-mannose-abequose-acetyl in the cytosol. O-antigen Acetyl-Transferase, no gene assigned.
- H2O + Undecaprenyl diphosphate → H+ + Phosphate + Undecaprenyl phosphate in the cytosol. Undecaprenyl-diphosphatase, encoded by WP_012676789.1.
- Undecaprenyl phosphate + Uridine 5''-diphospho-{beta}-4-deoxy-4-amino-L-arabinose → Undecaprenyl phosphate-4-amino-4-deoxy-L-arabinose + UDP in the cytosol. Undecaprenyl phosphate 4-amino-4-deoxy L-arabinose synthase, encoded by WP_012675289.1.
- H2O + Undecaprenyl diphosphate → H+ + Phosphate + Undecaprenyl phosphate in the extracellular space. Undecaprenyl-diphosphatase (periplasm), encoded by WP_012676789.1.
- GDP-D-mannose + H2O → GMP + 2 H+ + D-Mannose 1-phosphate in the cytosol. GDP-mannose phyrophosphatase (EC 3.6.1.21), no gene assigned.
- GDP + H+ + D-Mannose 1-phosphate → GDP-D-mannose + Phosphate in the cytosol. Mannose-1-phosphate guanylyltransferase (GDP) (EC 2.7.7.22), encoded by WP_012676050.1.

Genes: WP_012676751.1, WP_012676229.1, WP_012676847.1, WP_012675423.1, WP_012675934.1, WP_015899037.1, WP_012675276.1, WP_012675851.1, WP_012675651.1, WP_012676538.1, WP_012676895.1, WP_012675997.1, WP_012676972.1, WP_012676050.1, WP_012675803.1, WP_012676353.1, WP_012676294.1, WP_012676562.1, WP_012675228.1, WP_012675312.1, WP_012675517.1, WP_012676696.1, WP_012675727.1, WP_012676617.1, WP_012676789.1, WP_012675718.1, WP_012676952.1, WP_012675289.1